A KEGG organism pathway
Organism: Streptomyces solicamelliae (Prokaryotes > Bacteria > Actinomycetota > Streptomyces)
The steps and any description are KEGG's general ones. This genome's genes are matched to them by orthology.

[Reactions]
  L-Glutamate => L-Glutamyl 5-phosphate. ATP + L-Glutamate <=> ADP + L-Glutamyl 5-phosphate (R00239, EC 2.7.2.11). Catalysed by glutamate 5-kinase: proB (ABZO31_10630).
  L-Glutamyl 5-phosphate => L-Glutamate 5-semialdehyde. L-Glutamate 5-semialdehyde + Orthophosphate + NADP+ <=> L-Glutamyl 5-phosphate + NADPH + H+ (R03313, EC 1.2.1.41). Catalysed by glutamate-5-semialdehyde dehydrogenase: ABZO31_10620.

Name of this pathway: Carbapenem biosynthesis - Streptomyces solicamelliae
KEGG pathway ssoc00332
Class: Metabolism > Biosynthesis of other secondary metabolites
